Organism: Tumebacillus flagellatus. Proteins placed by automatic annotation (unreviewed entries).

Sub-pathway: phosphatidylethanolamine from CDP-diacylglycerol
Step 2 of 2: phosphatidylserine decarboxylase (EC 4.1.1.65). Genes: psd (EL26_05545, A0A074LUG9)
  a 1,2-diacyl-sn-glycero-3-phospho-L-serine + H(+) = a 1,2-diacyl-sn-glycero-3-phosphoethanolamine + CO2 [RHEA:20828]

Pathway: phosphatidylethanolamine biosynthesis (phospholipid metabolism) in Tumebacillus flagellatus.
